Coenzyme A biosynthesis in Ancylomarina euxina

Class: Cofactor biosynthesis. Proteins placed by automatic annotation (unreviewed entries).

Sub-pathway: CoA from (R)-pantothenate
Step 1 of 5: pantothenate kinase (EC 2.7.1.33). Genes: coaX (DWB61_09370, A0A425Y0Q3)
  (R)-pantothenate + ATP = (R)-4'-phosphopantothenate + ADP + H(+) [RHEA:16373]
Step 4 of 5: pantetheine-phosphate adenylyltransferase (EC 2.7.7.3). Genes: coaD (DWB61_07140, A0A425Y3F7)
  (R)-4'-phosphopantetheine + ATP + H(+) = 3'-dephospho-CoA + diphosphate [RHEA:19801]
Step 5 of 5: dephospho-CoA kinase (EC 2.7.1.24). Genes: coaE (DWB61_08560, A0A425Y1G6)
  3'-dephospho-CoA + ATP = ADP + CoA + H(+) [RHEA:18245]
